Organism: Hydromonas duriensis. Proteins placed by automatic annotation (unreviewed entries).

Member: phosphogluconate dehydratase (EC 4.2.1.12). Genes: edd (DFR44_10243, A0A4V3DK54)
  6-phospho-D-gluconate = 2-dehydro-3-deoxy-6-phospho-D-gluconate + H2O [RHEA:17277]

Pathway: Entner-Doudoroff pathway (carbohydrate metabolism) in Hydromonas duriensis.
